Pathway: C5-Branched dibasic acid metabolism - Sporomusa carbonis
KEGG pathway scao00660
Organism: Sporomusa carbonis (Prokaryotes > Bacteria > other Bacillota > Sporomusa)
Projected from a reference pathway through KEGG orthologs, so not all of it need apply to this organism.
Class: Metabolism > Carbohydrate metabolism

[Isoleucine biosynthesis, pyruvate => 2-oxobutanoate (module M00535, partly present)]
Step 1: Pyruvate => (R)-2-Methylmalate. Reaction R07399. No gene is listed for this step.
Step 2: (R)-2-Methylmalate <=> 2-Methylmaleate. (R)-2-Methylmalate <=> 2-Methylmaleate + H2O (R03896, EC 4.2.1.35). Catalysed by 3-isopropylmalate/(R)-2-methylmalate dehydratase large subunit: hacA (SCACP_29100), leuC_1 (SCACP_29200), dmdA (SCACP_39300); 3-isopropylmalate/(R)-2-methylmalate dehydratase small subunit: dmdB_1 (SCACP_29090), dmdB_2 (SCACP_29190), dmdB_3 (SCACP_39290).
Step 3: 2-Methylmaleate <=> D-erythro-3-Methylmalate. 2-Methylmaleate + H2O <=> D-erythro-3-Methylmalate (R03898, EC 4.2.1.35). Catalysed by 3-isopropylmalate/(R)-2-methylmalate dehydratase large subunit: hacA, leuC_1, dmdA; 3-isopropylmalate/(R)-2-methylmalate dehydratase small subunit: dmdB_1, dmdB_2, dmdB_3.
Step 4: D-erythro-3-Methylmalate <=> 2-Oxobutanoate. 2-Oxobutanoate + CO2 + NADH + H+ <=> D-erythro-3-Methylmalate + NAD+ (R00994, EC 1.1.1.85). Catalysed by 3-isopropylmalate dehydrogenase: leuB (SCACP_39280).

[Further reactions]
* Pyruvate => (S)-2-Acetolactate. (S)-2-Acetolactate + CO2 <=> 2 Pyruvate (R00226, EC 2.2.1.6). Catalysed by acetolactate synthase I/II/III large subunit: ilvB_1 (SCACP_05580), ilvB1 (SCACP_12170), ilvB_2 (SCACP_39270); acetolactate synthase I/III small subunit: ilvH_1 (SCACP_05590), ilvH_2 (SCACP_39330).
* L-threo-3-Methylaspartate <=> L-Glutamate (R00262, EC 5.4.99.1). Catalysed by methylaspartate mutase sigma subunit: glmS_2 (SCACP_11140); methylaspartate mutase epsilon subunit: glmE (SCACP_11160).
* L-threo-3-Methylaspartate => Mesaconate. L-threo-3-Methylaspartate <=> Mesaconate + Ammonia (R03696, EC 4.3.1.2). Catalysed by methylaspartate ammonia-lyase: SCACP_11170.
